# Solute transport > channels > VIC superfamily > voltage-gated calcium cation channel (TPC)

Organism: Oryza sativa ssp. japonica
Source: MapMan bin assignment (PLAZA 5.0)

Genes assigned to this bin (1):
- LOC4325272 (two pore calcium channel protein 1-like)

Identifier: 24.3.2.1
Parent bin: Solute transport > channels > VIC superfamily
